Pyruvate fermentation to lactate in Anoxybacter fermentans

Class: Fermentation. Proteins placed by automatic annotation (unreviewed entries).

Sub-pathway: (S)-lactate from pyruvate
Step 1 of 1: L-lactate dehydrogenase (EC 1.1.1.27). Genes: ldh (BBF96_14765, A0A3S9T1P9)
  (S)-lactate + NAD(+) = pyruvate + NADH + H(+) [RHEA:23444]
